A KEGG organism pathway
Organism: Coccinella septempunctata (seven-spotted ladybird) (Eukaryotes > Animals > Insects > Coleoptera)
The steps and any description are KEGG's general ones. This genome's genes are matched to them by orthology.

Reaction sequence 1:
1. Pantothenate => D-4'-Phosphopantothenate. ATP + Pantothenate <=> ADP + D-4'-Phosphopantothenate (R03018, EC 2.7.1.33). Catalysed by type II pantothenate kinase: 123312001, fbl (123318751).
2. D-4'-Phosphopantothenate => (R)-4'-Phosphopantothenoyl-L-cysteine. ATP + D-4'-Phosphopantothenate + L-Cysteine <=> AMP + Diphosphate + (R)-4'-Phosphopantothenoyl-L-cysteine (R04230, EC 6.3.2.51). Catalysed by phosphopantothenate---cysteine ligase (ATP): 123319160.
3. (R)-4'-Phosphopantothenoyl-L-cysteine => Pantetheine 4'-phosphate. (R)-4'-Phosphopantothenoyl-L-cysteine <=> Pantetheine 4'-phosphate + CO2 (R03269, EC 4.1.1.36). Catalysed by phosphopantothenoylcysteine decarboxylase: 123308241.
4. Pantetheine 4'-phosphate <=> Dephospho-CoA. ATP + Pantetheine 4'-phosphate <=> Diphosphate + Dephospho-CoA (R03035, EC 2.7.7.3). Catalysed by phosphopantetheine adenylyltransferase / dephospho-CoA kinase: Ppat-Dpck (123318038).
5. Dephospho-CoA => CoA. ATP + Dephospho-CoA <=> ADP + CoA (R00130, EC 2.7.1.24). Catalysed by phosphopantetheine adenylyltransferase / dephospho-CoA kinase: Ppat-Dpck.

Reaction sequence 2:
1. Uracil <=> 5,6-Dihydrouracil. 5,6-Dihydrouracil + NADP+ <=> Uracil + NADPH + H+ (R00978, EC 1.3.1.2). Catalysed by dihydropyrimidine dehydrogenase (NADP+): su(r) (123309767).
2. 5,6-Dihydrouracil => 3-Ureidopropionate. 5,6-Dihydrouracil + H2O <=> 3-Ureidopropionate (R02269, EC 3.5.2.2). Catalysed by dihydropyrimidinase: CRMP (123321533).
3. 3-Ureidopropionate => beta-Alanine. 3-Ureidopropionate + H2O <=> beta-Alanine + CO2 + Ammonia (R00905, EC 3.5.1.6). Catalysed by beta-ureidopropionase: 123320816.
4. New starting compound: Thymine => (R)-5,6-Dihydrothymine. (R)-5,6-Dihydrothymine + NADP+ <=> Thymine + NADPH + H+ (R01415, EC 1.3.1.2). Catalysed by dihydropyrimidine dehydrogenase (NADP+): su(r).
5. (R)-5,6-Dihydrothymine => (R)-3-Ureidoisobutyrate. (R)-5,6-Dihydrothymine + H2O <=> (R)-3-Ureidoisobutyrate (R03055, EC 3.5.2.2). Catalysed by dihydropyrimidinase: CRMP.
6. (R)-3-Ureidoisobutyrate => (R)-3-Amino-2-methylpropanoate. (R)-3-Ureidoisobutyrate + H2O <=> (R)-3-Amino-2-methylpropanoate + CO2 + Ammonia (R04666, EC 3.5.1.6). Catalysed by beta-ureidopropionase: 123320816.

Further reactions:
L-Valine <=> 3-Methyl-2-oxobutanoic acid. L-Valine + 2-Oxoglutarate <=> 3-Methyl-2-oxobutanoic acid + L-Glutamate (R01214, EC 2.6.1.42). Catalysed by branched-chain amino acid aminotransferase: Bcat (123315214).
L-Aspartate => beta-Alanine. L-Aspartate <=> beta-Alanine + CO2 (R00489, EC 4.1.1.11). Catalysed by sulfinoalanine decarboxylase / aspartate 1-decarboxylase: 123308350, b (123309300).
3-Aminopropanal => beta-Alanine. 3-Aminopropanal + NAD+ + H2O <=> beta-Alanine + NADH + H+ (R00904, EC 1.2.1.3). Catalysed by aldehyde dehydrogenase (NAD+): 123315807, 123318620.
CoA + Apo-[acyl-carrier protein] => Acyl-carrier protein + Adenosine 3',5'-bisphosphate. CoA + Apo-[acyl-carrier protein] <=> Adenosine 3',5'-bisphosphate + Acyl-carrier protein (R01625, EC 2.7.8.-). Catalysed by 4'-phosphopantetheinyl transferase: 123313169.
Pantetheine => Pantetheine 4'-phosphate. ATP + Pantetheine <=> ADP + Pantetheine 4'-phosphate (R02971, EC 2.7.1.33). Catalysed by type II pantothenate kinase: 123312001, fbl.
N-((R)-Pantothenoyl)-L-cysteine => (R)-4'-Phosphopantothenoyl-L-cysteine. ATP + N-((R)-Pantothenoyl)-L-cysteine <=> ADP + (R)-4'-Phosphopantothenoyl-L-cysteine (R04391, EC 2.7.1.33). Catalysed by type II pantothenate kinase: 123312001, fbl.

Name of this pathway: Pantothenate and CoA biosynthesis - Coccinella septempunctata (seven-spotted ladybird)
KEGG pathway cset00770
Class: Metabolism > Metabolism of cofactors and vitamins

Modules complete in this genome:
Pyrimidine degradation, uracil => beta-alanine, thymine => 3-aminoisobutanoate (M00046)
Coenzyme A biosynthesis, pantothenate => CoA (M00120)
